L-proline biosynthesis in Pelagicoccus albus

Class: Amino-acid biosynthesis. Proteins placed by automatic annotation (unreviewed entries).

Sub-pathway: L-glutamate 5-semialdehyde from L-glutamate
Step 1 of 2: glutamate 5-kinase (EC 2.7.2.11). Genes: proB (H5P27_03975, A0A7X1E7C3), proB (H5P27_02310, A0A7X1E8K0)
  L-glutamate + ATP = L-glutamyl 5-phosphate + ADP [RHEA:14877]
Step 2 of 2: glutamate-5-semialdehyde dehydrogenase (EC 1.2.1.41). Genes: proA (H5P27_10395, A0A7X1B6J0)
  L-glutamate 5-semialdehyde + phosphate + NADP(+) = L-glutamyl 5-phosphate + NADPH + H(+) [RHEA:19541]

Sub-pathway: L-proline from L-glutamate 5-semialdehyde
Step 1 of 1: pyrroline-5-carboxylate reductase (EC 1.5.1.2). Genes: proC (H5P27_03920, A0A7X1B3X3)
  L-proline + NAD(+) = (S)-1-pyrroline-5-carboxylate + NADH + 2 H(+) [RHEA:14105]
  L-proline + NADP(+) = (S)-1-pyrroline-5-carboxylate + NADPH + 2 H(+) [RHEA:14109]
